Organism: Halalkaliarchaeum desulfuricum. Proteins placed by automatic annotation (unreviewed entries).

Sub-pathway: 2-amino-4-hydroxy-6-hydroxymethyl-7,8-dihydropteridine diphosphate from 7,8-dihydroneopterin triphosphate
Step 3 of 4: dihydroneopterin aldolase (EC 4.1.2.25). Genes: mptD (AArcSl_0566, A0A343TGJ4)
  7,8-dihydroneopterin = 6-hydroxymethyl-7,8-dihydropterin + glycolaldehyde [RHEA:10540]
Step 4 of 4: 2-amino-4-hydroxy-6-hydroxymethyldihydropteridine diphosphokinase (EC 2.7.6.3). Genes: mptE (AArcSl_2074, A0A343TKS7)
  6-hydroxymethyl-7,8-dihydropterin + ATP = (7,8-dihydropterin-6-yl)methyl diphosphate + AMP + H(+) [RHEA:11412]

Pathway: tetrahydrofolate biosynthesis (cofactor biosynthesis) in Halalkaliarchaeum desulfuricum.
